D-glycero-D-manno-heptose 7-phosphate biosynthesis in Chlorogloeopsis fritschii PCC 6912

Class: Carbohydrate biosynthesis. Proteins placed by automatic annotation (unreviewed entries).

Sub-pathway: D-glycero-alpha-D-manno-heptose 7-phosphate and D-glycero-beta-D-manno-heptose 7-phosphate from sedoheptulose 7-phosphate
Step 1 of 1: D-sedoheptulose-7-phosphate isomerase (EC 5.3.1.28). Genes: gmhA (PCC6912_26610, A0A433NHD3)
  2 D-sedoheptulose 7-phosphate = D-glycero-alpha-D-manno-heptose 7-phosphate + D-glycero-beta-D-manno-heptose 7-phosphate [RHEA:27489]
